Protein glycosylation in Thalassospira lohafexi

Class: Protein modification. Proteins placed by automatic annotation (unreviewed entries).

Other members. Genes: COO92_03985 (A0A2N3LAD7)
